L-alanine degradation via transaminase pathway in Emberiza fucata

Class: Amino-acid degradation. Proteins placed by automatic annotation (unreviewed entries).

Sub-pathway: pyruvate from L-alanine
Step 1 of 1: alanine transaminase (EC 2.6.1.2). Genes: Gpt2 (EMBFUC_R07889, A0A7K4VFP1)
  L-alanine + 2-oxoglutarate = pyruvate + L-glutamate [RHEA:19453]
